Ubiquinone and other terpenoid-quinone biosynthesis - Apium graveolens (celery)
KEGG pathway agrv00130
Organism: Apium graveolens (celery) (Eukaryotes > Plants > Eudicots > Parsley family)
Genes are placed on KEGG's reference pathway by orthology. The organism may not use every step.
Only part of this genome's gene assignments is listed here.
Class: Metabolism > Metabolism of cofactors and vitamins

Phylloquinone biosynthesis, chorismate (+ phytyl-PP) => phylloquinol (module M00932, complete in this genome):
1) Chorismate <=> Isochorismate (R01717, EC 5.4.4.2). Catalysed by menaquinone-specific isochorismate synthase: 141675971; isochorismate synthase / 2-succinyl-5-enolpyruvyl-6-hydroxy-3-cyclohexene-1-carboxylate synthase / 2-succinyl-6-hydroxy-2,4-cyclohexadiene-1-carboxylate synthase / o-succinylbenzoate synthase: 141725006.
2) Isochorismate => 2-Succinyl-5-enolpyruvyl-6-hydroxy-3-cyclohexene-1-carboxylate. Isochorismate + 2-Oxoglutarate <=> 2-Succinyl-5-enolpyruvyl-6-hydroxy-3-cyclohexene-1-carboxylate + CO2 (R08165, EC 2.2.1.9). Catalysed by isochorismate synthase / 2-succinyl-5-enolpyruvyl-6-hydroxy-3-cyclohexene-1-carboxylate synthase / 2-succinyl-6-hydroxy-2,4-cyclohexadiene-1-carboxylate synthase / o-succinylbenzoate synthase: 141725006.
3) 2-Succinyl-5-enolpyruvyl-6-hydroxy-3-cyclohexene-1-carboxylate => (1R,6R)-6-Hydroxy-2-succinylcyclohexa-2,4-diene-1-carboxylate. 2-Succinyl-5-enolpyruvyl-6-hydroxy-3-cyclohexene-1-carboxylate <=> (1R,6R)-6-Hydroxy-2-succinylcyclohexa-2,4-diene-1-carboxylate + Pyruvate (R08166, EC 4.2.99.20). Catalysed by isochorismate synthase / 2-succinyl-5-enolpyruvyl-6-hydroxy-3-cyclohexene-1-carboxylate synthase / 2-succinyl-6-hydroxy-2,4-cyclohexadiene-1-carboxylate synthase / o-succinylbenzoate synthase: 141725006.
4) (1R,6R)-6-Hydroxy-2-succinylcyclohexa-2,4-diene-1-carboxylate => 2-Succinylbenzoate. 2-Succinylbenzoate + H2O <=> (1R,6R)-6-Hydroxy-2-succinylcyclohexa-2,4-diene-1-carboxylate (R04031, EC 4.2.1.113). Catalysed by isochorismate synthase / 2-succinyl-5-enolpyruvyl-6-hydroxy-3-cyclohexene-1-carboxylate synthase / 2-succinyl-6-hydroxy-2,4-cyclohexadiene-1-carboxylate synthase / o-succinylbenzoate synthase: 141725006.
5) 2-Succinylbenzoate => 2-Succinylbenzoyl-CoA. ATP + 2-Succinylbenzoate + CoA <=> AMP + Diphosphate + 2-Succinylbenzoyl-CoA (R04030, EC 6.2.1.26). Catalysed by o-succinylbenzoate---CoA ligase: 141671490.
6) 2-Succinylbenzoyl-CoA <=> 1,4-Dihydroxy-2-naphthoyl-CoA. 2-Succinylbenzoyl-CoA <=> 1,4-Dihydroxy-2-naphthoyl-CoA + H2O (R07263, EC 4.1.3.36). Catalysed by naphthoate synthase: 141725113.
7) 1,4-Dihydroxy-2-naphthoyl-CoA => 1,4-Dihydroxy-2-naphthoate. Reaction R07262.
8) 1,4-Dihydroxy-2-naphthoate => 2-Carboxy-1,4-naphthoquinone. Reaction R12254.
9) 2-Carboxy-1,4-naphthoquinone + Phytyl diphosphate => 2-Phytyl-1,4-naphthoquinone. Phytyl diphosphate + 2-Carboxy-1,4-naphthoquinone <=> 2-Phytyl-1,4-naphthoquinone + Diphosphate + CO2 (R12255, EC 2.5.1.130). Catalysed by 2-carboxy-1,4-naphthoquinone phytyltransferase: 141671776.
10) 2-Phytyl-1,4-naphthoquinone => Demethylphylloquinol. 2-Phytyl-1,4-naphthoquinone + NADPH + H+ <=> Demethylphylloquinol + NADP+ (R11061, EC 1.6.5.12). Catalysed by demethylphylloquinone reductase: 141711680.
11) Demethylphylloquinol => Phylloquinol. Demethylphylloquinol + S-Adenosyl-L-methionine <=> Phylloquinol + S-Adenosyl-L-homocysteine (R04994, EC 2.1.1.329). Catalysed by demethylphylloquinol methyltransferase: 141725124.

Plastoquinone biosynthesis, homogentisate + solanesyl-PP => plastoquinol (module M00933, complete in this genome):
1) Homogentisate + all-trans-Nonaprenyl diphosphate => 2-Methyl-6-solanyl-1,4-benzoquinol. Homogentisate + all-trans-Nonaprenyl diphosphate <=> 2-Methyl-6-solanyl-1,4-benzoquinol + Diphosphate + CO2 (R08782, EC 2.5.1.117). Catalysed by homogentisate solanesyltransferase: 141713722.
2) 2-Methyl-6-solanyl-1,4-benzoquinol => Plastoquinol-9. S-Adenosyl-L-methionine + 2-Methyl-6-solanyl-1,4-benzoquinol <=> S-Adenosyl-L-homocysteine + Plastoquinol-9 (R10709, EC 2.1.1.295). Catalysed by MPBQ/MSBQ methyltransferase: 141683288.

Tocopherol/tocotorienol biosynthesis, homogentisate + phytyl/geranylgeranyl-PP => tocopherol/tocotorienol (module M00112, partly present):
1) Phytyl diphosphate + Homogentisate => 2-Methyl-6-phytylquinol. Reaction R07500.
2) 2-Methyl-6-phytylquinol => 2,3-Dimethyl-5-phytylquinol. 2-Methyl-6-phytylquinol + S-Adenosyl-L-methionine <=> 2,3-Dimethyl-5-phytylquinol + S-Adenosyl-L-homocysteine (R07501, EC 2.1.1.295). Catalysed by MPBQ/MSBQ methyltransferase: 141683288.
3) 2,3-Dimethyl-5-phytylquinol <=> gamma-Tocopherol (R07502, EC 5.5.1.24). Catalysed by tocopherol cyclase: 141671382.
4) gamma-Tocopherol => alpha-Tocopherol. S-Adenosyl-L-methionine + gamma-Tocopherol <=> S-Adenosyl-L-homocysteine + alpha-Tocopherol (R07236, EC 2.1.1.95). Catalysed by tocopherol O-methyltransferase: 141702829.
5) From the product of step 1: 2-Methyl-6-phytylquinol <=> delta-Tocopherol (R07503, EC 5.5.1.24). Catalysed by tocopherol cyclase: 141671382.
6) delta-Tocopherol => beta-Tocopherol. delta-Tocopherol + S-Adenosyl-L-methionine <=> beta-Tocopherol + S-Adenosyl-L-homocysteine (R07504, EC 2.1.1.95). Catalysed by tocopherol O-methyltransferase: 141702829.
7) From the substrate of step 1: Geranylgeranyl diphosphate + Homogentisate => 6-Geranylgeranyl-2-methylbenzene-1,4-diol. Reaction R10708.
8) 6-Geranylgeranyl-2-methylbenzene-1,4-diol => 6-Geranylgeranyl-2,3-dimethylbenzene-1,4-diol. S-Adenosyl-L-methionine + 6-Geranylgeranyl-2-methylbenzene-1,4-diol <=> S-Adenosyl-L-homocysteine + 6-Geranylgeranyl-2,3-dimethylbenzene-1,4-diol (R10710, EC 2.1.1.295). Catalysed by MPBQ/MSBQ methyltransferase: 141683288.
9) 6-Geranylgeranyl-2,3-dimethylbenzene-1,4-diol => gamma-Tocotrienol. gamma-Tocotrienol <=> 6-Geranylgeranyl-2,3-dimethylbenzene-1,4-diol (R10624, EC 5.5.1.24). Catalysed by tocopherol cyclase: 141671382.
10) gamma-Tocotrienol => alpha-Tocotrienol. S-Adenosyl-L-methionine + gamma-Tocotrienol <=> S-Adenosyl-L-homocysteine + alpha-Tocotrienol (R10491, EC 2.1.1.95). Catalysed by tocopherol O-methyltransferase: 141702829.
11) From the product of step 7: 6-Geranylgeranyl-2-methylbenzene-1,4-diol => delta-Tocotrienol. delta-Tocotrienol <=> 6-Geranylgeranyl-2-methylbenzene-1,4-diol (R10623, EC 5.5.1.24). Catalysed by tocopherol cyclase: 141671382.
12) delta-Tocotrienol => beta-Tocotrienol. S-Adenosyl-L-methionine + delta-Tocotrienol <=> S-Adenosyl-L-homocysteine + beta-Tocotrienol (R10492, EC 2.1.1.95). Catalysed by tocopherol O-methyltransferase: 141702829.

Further reactions:
- 3,4-Dihydroxy-5-polyprenylbenzoate => 3-Methoxy-4-hydroxy-5-polyprenylbenzoate. 3,4-Dihydroxy-5-polyprenylbenzoate + S-Adenosyl-L-methionine <=> 3-Methoxy-4-hydroxy-5-polyprenylbenzoate + S-Adenosyl-L-homocysteine (R08771, EC 2.1.1.114). Catalysed by polyprenyldihydroxybenzoate methyltransferase / 3-demethylubiquinol 3-O-methyltransferase: 141711787.
- 2-Polyprenyl-3-methyl-5-hydroxy-6-methoxy-1,4-benzoquinone <=> Ubiquinone. 2-Polyprenyl-3-methyl-5-hydroxy-6-methoxy-1,4-benzoquinone + S-Adenosyl-L-methionine <=> Ubiquinone + S-Adenosyl-L-homocysteine (R08781, EC 2.1.1.64). Catalysed by polyprenyldihydroxybenzoate methyltransferase / 3-demethylubiquinol 3-O-methyltransferase: 141711787.
- 4-Coumarate => p-Coumaroyl-CoA. ATP + 4-Coumarate + CoA <=> AMP + Diphosphate + p-Coumaroyl-CoA (R01616, EC 6.2.1.12). Catalysed by 4-coumarate--CoA ligase: 141717608.
- 2-Hexaprenyl-3-methyl-5-hydroxy-6-methoxy-1,4-benzoquinone => Ubiquinone. 2-Hexaprenyl-3-methyl-5-hydroxy-6-methoxy-1,4-benzoquinone + S-Adenosyl-L-methionine <=> Ubiquinone-6 + S-Adenosyl-L-homocysteine (R02175, EC 2.1.1.64). Catalysed by polyprenyldihydroxybenzoate methyltransferase / 3-demethylubiquinol 3-O-methyltransferase: 141711787.
- S-Adenosyl-L-methionine + 3-Demethylubiquinone-9 <=> S-Adenosyl-L-homocysteine + Ubiquinone-9 (R07235, EC 2.1.1.64). Catalysed by polyprenyldihydroxybenzoate methyltransferase / 3-demethylubiquinol 3-O-methyltransferase: 141711787.

Modules complete in this genome:
- Phylloquinone biosynthesis, chorismate (+ phytyl-PP) => phylloquinol (M00932)
- Plastoquinone biosynthesis, homogentisate + solanesyl-PP => plastoquinol (M00933)
